Mismatch repair - Liquorilactobacillus hordei
KEGG pathway lhw03430
Organism: Liquorilactobacillus hordei (Prokaryotes > Bacteria > Bacilli > Liquorilactobacillus)
Projected from a reference pathway through KEGG orthologs, so not all of it need apply to this organism.
Class: Genetic Information Processing > Replication and repair

## Genes
* BSQ49_03550: DNA mismatch repair protein MutS [K03555]
* BSQ49_03725: endonuclease MutS2 [K07456]
* BSQ49_03555: DNA mismatch repair protein MutL [K03572]
* BSQ49_01095: ATP-dependent DNA helicase [K03657; EC 5.6.2.4]
* BSQ49_01895: ATP-dependent DNA helicase PcrA [K03657; EC 5.6.2.4]
* BSQ49_02310: ATP-dependent DNA helicase [K03657; EC 5.6.2.4]
* BSQ49_06825: exodeoxyribonuclease VII large subunit [K03601; EC 3.1.11.6]
* BSQ49_06820: exodeoxyribonuclease VII small subunit [K03602; EC 3.1.11.6]
* BSQ49_07760: single-stranded-DNA-specific exonuclease RecJ [K07462; EC 3.1.-.-]
* BSQ49_00045: single-stranded DNA-binding protein [K03111]
* BSQ49_04955: single-stranded DNA-binding protein [K03111]
* BSQ49_06455: DNA polymerase III subunit alpha [K02337; EC 2.7.7.7]
* BSQ49_00005: DNA polymerase III subunit beta [K02338; EC 2.7.7.7]
* BSQ49_02875: DNA polymerase III subunit gamma/tau [K02343; EC 2.7.7.7]
* BSQ49_07285: DNA polymerase III subunit delta [K02340; EC 2.7.7.7]
* BSQ49_02905: DNA polymerase III subunit delta' [K02341; EC 2.7.7.7]
* BSQ49_08625: exonuclease [K02342; EC 2.7.7.7]
* ligA (BSQ49_01900): DNA ligase (NAD(+)) LigA [K01972; EC 6.5.1.2]
* BSQ49_12150: hypothetical protein [K06223; EC 2.1.1.72]
